UMP biosynthesis via salvage pathway in Campylobacter estrildidarum

Class: Pyrimidine metabolism. Proteins placed by automatic annotation (unreviewed entries).

Sub-pathway: UMP from uracil
Step 1 of 1: uracil phosphoribosyltransferase (EC 2.4.2.9). Genes: upp (CQA69_08020, A0A4U7BBL4)
  UMP + diphosphate = 5-phospho-alpha-D-ribose 1-diphosphate + uracil [RHEA:13017]
